Thiamine diphosphate biosynthesis in Capsicum annuum

Class: Cofactor biosynthesis. Proteins placed by automatic annotation (unreviewed entries).

Sub-pathway: 4-methyl-5-(2-phosphoethyl)-thiazole from 5-(2-hydroxyethyl)-4-methylthiazole
Step 1 of 1: hydroxyethylthiazole kinase (EC 2.7.1.50). Genes: T459_15224 (A0A2G2ZJN3), T459_15225 (A0A2G2ZJP3)
  5-(2-hydroxyethyl)-4-methylthiazole + ATP = 4-methyl-5-(2-phosphooxyethyl)-thiazole + ADP + H(+) [RHEA:24212]

Sub-pathway: thiamine diphosphate from thiamine
Step 1 of 1: thiamine diphosphokinase (EC 2.7.6.2). Genes: T459_08308 (A0A1U8FKA4)
  thiamine + ATP = thiamine diphosphate + AMP + H(+) [RHEA:11576]

Sub-pathway: thiamine phosphate from 4-amino-2-methyl-5-diphosphomethylpyrimidine and 4-methyl-5-(2-phosphoethyl)-thiazole
Step 1 of 1: thiamine phosphate synthase (EC 2.5.1.3); hydroxymethylpyrimidine kinase (EC 2.7.1.49). Genes: T459_32409 (A0A2G2Y1U3)
  4-methyl-5-(2-phosphooxyethyl)-thiazole + 4-amino-2-methyl-5-(diphosphooxymethyl)pyrimidine + H(+) = thiamine phosphate + diphosphate [RHEA:22328]
  2-(2-carboxy-4-methylthiazol-5-yl)ethyl phosphate + 4-amino-2-methyl-5-(diphosphooxymethyl)pyrimidine + 2 H(+) = thiamine phosphate + CO2 + diphosphate [RHEA:47848]
  2-[(2R,5Z)-2-carboxy-4-methylthiazol-5(2H)-ylidene]ethyl phosphate + 4-amino-2-methyl-5-(diphosphooxymethyl)pyrimidine + 2 H(+) = thiamine phosphate + CO2 + diphosphate [RHEA:47844]
  4-amino-5-hydroxymethyl-2-methylpyrimidine + ATP = 4-amino-2-methyl-5-(phosphooxymethyl)pyrimidine + ADP + H(+) [RHEA:23096]
